A KEGG organism pathway
Organism: Bacillus weihaiensis (Prokaryotes > Bacteria > Bacilli > Bacillus)
The steps and any description are KEGG's general ones. This genome's genes are matched to them by orthology.

[Reactions]
- 2-Amino-4,5-dihydroxy-6-oxo-7-(phosphooxy)heptanoate => 3-Amino-4-hydroxybenzoate. 2-Amino-4,5-dihydroxy-6-oxo-7-(phosphooxy)heptanoate <=> 3-Amino-4-hydroxybenzoate + Orthophosphate + 2 H2O (R10469, EC 4.1.99.20). Catalysed by 3-amino-4-hydroxybenzoic acid synthase: A9C19_08405.
- D-Ornithine => N5-Citryl-D-ornithine. D-Ornithine + Citrate + ATP <=> N5-Citryl-D-ornithine + AMP + Diphosphate (R12353, EC 6.3.2.58). Catalysed by D-ornithine---citrate ligase: A9C19_09110.
- N5-Citryl-D-ornithine => Staphyloferrin A. N5-Citryl-D-ornithine + Citrate + ATP <=> Staphyloferrin A + AMP + Diphosphate (R12354, EC 6.3.2.57). Catalysed by staphyloferrin A synthase: A9C19_09105.
- 2-[(L-Alanin-3-ylcarbamoyl)methyl]-2-hydroxybutanedioate => 2-[(2-Aminoethylcarbamoyl)methyl]-2-hydroxybutanedioate. 2-[(L-Alanin-3-ylcarbamoyl)methyl]-2-hydroxybutanedioate <=> 2-[(2-Aminoethylcarbamoyl)methyl]-2-hydroxybutanedioate + CO2 (R12309, EC 4.1.1.117). Catalysed by 2-[(L-alanin-3-ylcarbamoyl)methyl]-2-hydroxybutanedioate decarboxylase: A9C19_09115.

Name of this pathway: Biosynthesis of various other secondary metabolites - Bacillus weihaiensis
KEGG pathway bwh00997
Class: Metabolism > Biosynthesis of other secondary metabolites
